Purine metabolism in Virgibacillus necropolis LMG 19488
Subsystem of EMBL GEMs Virgibacillus necropolis LMG 19488, a genome-scale metabolic model of Virgibacillus necropolis LMG 19488. It holds 5 reactions and 7 genes.
The model file names no subsystems; reactions are grouped by the subsystem or pathway that their identifiers have in BiGG, VMH, KEGG or MetaCyc, so a group may be only a fragment of its pathway.

- Allantoin [extracellular space] + H+ [extracellular space] <=> Allantoin [cytosol] + H+ [cytosol]. Allantoin transport in via proton symport, encoded by WP_089531221.1 or WP_089533737.1 or WP_089533738.1.
- ATP + Deoxyadenosine => ADP + DAMP + H+ in the cytosol. Deoxyadenosine kinase (EC 2.7.1.76), encoded by WP_089530350.1.
- ATP + Deoxyguanosine => ADP + DGMP + H+ in the cytosol. Deoxyguanosine kinase (EC 2.7.1.113, 2.7.1.145, 2.7.1.74), encoded by WP_089530349.1.
- Guanosine + H2O => Guanine + D-Ribose in the cytosol. Gnnuc (EC 3.2.2.8), encoded by WP_089533323.1.
- ATP + IDP => ADP + ITP in the cytosol. Nucleoside diphosphate kinase  ATPIDP (EC 2.7.4.6), encoded by WP_089532361.1.